Methylglyoxal degradation in Oceaniradius stylonematis

Class: Secondary metabolite metabolism. Proteins placed by automatic annotation (unreviewed entries).

Sub-pathway: (R)-lactate from methylglyoxal
Step 2 of 2: hydroxyacylglutathione hydrolase (EC 3.1.2.6). Genes: gloB (DEM25_005840, A0A3A8ADB5)
  an S-(2-hydroxyacyl)glutathione + H2O = a 2-hydroxy carboxylate + glutathione + H(+) [RHEA:21864]
